UDP-alpha-D-glucuronate biosynthesis in Acetobacter vaccinii

Class: Nucleotide-sugar biosynthesis. Proteins placed by automatic annotation (unreviewed entries).

Sub-pathway: UDP-alpha-D-glucuronate from UDP-alpha-D-glucose
Step 1 of 1: UDP-glucose 6-dehydrogenase (EC 1.1.1.22). Genes: FLP30_09830 (A0A5C1YSS7)
  UDP-alpha-D-glucose + 2 NAD(+) + H2O = UDP-alpha-D-glucuronate + 2 NADH + 3 H(+) [RHEA:23596]
